A KEGG organism pathway
Organism: Niallia circulans (Prokaryotes > Bacteria > Bacilli > Niallia)
Projected from a reference pathway through KEGG orthologs, so not all of it need apply to this organism.

## Reaction sequence 1 (genes listed for only part of it)
(1) Chorismate <=> Isochorismate (R01717, EC 5.4.4.2). Catalysed by menaquinone-specific isochorismate synthase: C2I06_12025.
(2) Isochorismate => 2-Succinyl-5-enolpyruvyl-6-hydroxy-3-cyclohexene-1-carboxylate. Reaction R08165. No gene is listed for this step.
(3) 2-Succinyl-5-enolpyruvyl-6-hydroxy-3-cyclohexene-1-carboxylate => (1R,6R)-6-Hydroxy-2-succinylcyclohexa-2,4-diene-1-carboxylate. 2-Succinyl-5-enolpyruvyl-6-hydroxy-3-cyclohexene-1-carboxylate <=> (1R,6R)-6-Hydroxy-2-succinylcyclohexa-2,4-diene-1-carboxylate + Pyruvate (R08166, EC 4.2.99.20). Catalysed by 2-succinyl-6-hydroxy-2,4-cyclohexadiene-1-carboxylate synthase: menH (C2I06_12015).
(4) (1R,6R)-6-Hydroxy-2-succinylcyclohexa-2,4-diene-1-carboxylate => 2-Succinylbenzoate. 2-Succinylbenzoate + H2O <=> (1R,6R)-6-Hydroxy-2-succinylcyclohexa-2,4-diene-1-carboxylate (R04031, EC 4.2.1.113). Catalysed by o-succinylbenzoate synthase: menC (C2I06_10595).
(5) 2-Succinylbenzoate => 2-Succinylbenzoyl-CoA. ATP + 2-Succinylbenzoate + CoA <=> AMP + Diphosphate + 2-Succinylbenzoyl-CoA (R04030, EC 6.2.1.26). Catalysed by o-succinylbenzoate---CoA ligase: menE (C2I06_12005).
(6) 2-Succinylbenzoyl-CoA <=> 1,4-Dihydroxy-2-naphthoyl-CoA. 2-Succinylbenzoyl-CoA <=> 1,4-Dihydroxy-2-naphthoyl-CoA + H2O (R07263, EC 4.1.3.36). Catalysed by naphthoate synthase: C2I06_12010.
(7) 1,4-Dihydroxy-2-naphthoyl-CoA => 1,4-Dihydroxy-2-naphthoate. 1,4-Dihydroxy-2-naphthoyl-CoA + H2O <=> 1,4-Dihydroxy-2-naphthoate + CoA (R07262, EC 3.1.2.28). Catalysed by 1,4-dihydroxy-2-naphthoyl-CoA hydrolase: C2I06_12950.
(8) 1,4-Dihydroxy-2-naphthoate + all-trans-Polyprenyl diphosphate => Demethylmenaquinol. all-trans-Polyprenyl diphosphate + 1,4-Dihydroxy-2-naphthoate <=> Demethylmenaquinol + Diphosphate + CO2 (R10757, EC 2.5.1.74). Catalysed by 1,4-dihydroxy-2-naphthoate polyprenyltransferase: C2I06_09050.
(9) Demethylmenaquinol => Menaquinol. Demethylmenaquinol + S-Adenosyl-L-methionine <=> Menaquinol + S-Adenosyl-L-homocysteine (R09736, EC 2.1.1.163). Catalysed by demethylmenaquinone methyltransferase / 2-methoxy-6-polyprenyl-1,4-benzoquinol methylase: C2I06_08265.

## Further reactions
- 2-Methoxy-6-all-trans-polyprenyl-1,4-benzoquinol => 5-Methoxy-2-methyl-3-(all-trans-polyprenyl)benzene-1,4-diol. S-Adenosyl-L-methionine + 2-Methoxy-6-all-trans-polyprenyl-1,4-benzoquinol <=> S-Adenosyl-L-homocysteine + 5-Methoxy-2-methyl-3-(all-trans-polyprenyl)benzene-1,4-diol (R09737, EC 2.1.1.201). Catalysed by demethylmenaquinone methyltransferase / 2-methoxy-6-polyprenyl-1,4-benzoquinol methylase: C2I06_08265.
- Phylloquinone => Phylloquinol. Phylloquinone + NADH + H+ <=> Phylloquinol + NAD+ (R03816, EC 1.6.5.2). Catalysed by NAD(P)H dehydrogenase (quinone): C2I06_17690, C2I06_06245; NAD(P)H dehydrogenase (quinone): C2I06_23835; NAD(P)H dehydrogenase (quinone): C2I06_22825.
- Menaquinone => Menaquinol. Menaquinone + H+ + NADH <=> Menaquinol + NAD+ (R02964, EC 1.6.5.2). Catalysed by NAD(P)H dehydrogenase (quinone): C2I06_17690, C2I06_06245; NAD(P)H dehydrogenase (quinone): C2I06_23835; NAD(P)H dehydrogenase (quinone): C2I06_22825.
- 2-Polyprenyl-6-methoxy-1,4-benzoquinone + S-Adenosyl-L-methionine <=> 2-Polyprenyl-3-methyl-6-methoxy-1,4-benzoquinone + S-Adenosyl-L-homocysteine (R08774). Catalysed by demethylmenaquinone methyltransferase / 2-methoxy-6-polyprenyl-1,4-benzoquinol methylase: C2I06_08265.

## Compounds on the reference map, across all species
L-Tyrosine; 4-Hydroxybenzoate; p-Coumaroyl-CoA; Chorismate; Geranyl diphosphate; Geranylgeranyl diphosphate; Ubiquinol; trans-Cinnamate; Homogentisate; 4-Coumarate; Menaquinone; Isochorismate; 3-(4-Hydroxyphenyl)pyruvate; Phylloquinone; alpha-Tocopherol; gamma-Tocopherol; 2-Succinylbenzoate; 4-Hydroxybenzoyl-CoA; 2-Succinylbenzoyl-CoA; Phylloquinol; 1,4-Dihydroxy-2-naphthoate; (R)-3-(4-Hydroxyphenyl)lactate; 4-(beta-D-Glucosyloxy)benzoate; all-trans-Nonaprenyl diphosphate; Phytyl diphosphate; 2-Polyprenylphenol; (1R,6R)-6-Hydroxy-2-succinylcyclohexa-2,4-diene-1-carboxylate; Menaquinol; all-trans-Polyprenyl diphosphate; 4-Hydroxy-3-polyprenylbenzoate; Vitamin K1 epoxide; Spirodilactone; Geranylhydroquinone; 2-Phytyl-1,4-naphthoquinone; delta-Tocopherol; beta-Tocopherol; alpha-Tocotrienol; beta-Tocotrienol; gamma-Tocotrienol; delta-Tocotrienol; 1,4-Dihydroxy-2-naphthoyl-CoA; 2-Methyl-6-phytylquinol; 2,3-Dimethyl-5-phytylquinol; 2-Succinyl-5-enolpyruvyl-6-hydroxy-3-cyclohexene-1-carboxylate; Plastoquinol-9; Futalosine; Dehypoxanthine futalosine; Cyclic dehypoxanthine futalosine; 1,4-Dihydroxy-6-naphthoate; Shikonin; 2-Polyprenyl-6-hydroxyphenol; 2-Polyprenyl-6-methoxyphenol; 3,4-Dihydroxy-5-polyprenylbenzoate; 3-Methoxy-4-hydroxy-5-polyprenylbenzoate; 2-Methyl-6-solanyl-1,4-benzoquinol; Geranyl-hydroxybenzoate; 3''-Hydroxy-geranylhydroquinone; Deoxyshikonin; Dihydroechinofuran; Dihydroshikonofuran; Demethylmenaquinol; 2-Methoxy-6-all-trans-polyprenyl-1,4-benzoquinol; 5-Methoxy-2-methyl-3-(all-trans-polyprenyl)benzene-1,4-diol; 2,3-Epoxymenaquinone; 6-Geranylgeranyl-2-methylbenzene-1,4-diol; 6-Geranylgeranyl-2,3-dimethylbenzene-1,4-diol; 3-[(1-Carboxyvinyl)oxy]benzoate; 6-Amino-6-deoxyfutalosine; Demethylphylloquinol; 3-Demethylubiquinol; 2-Carboxy-1,4-naphthoquinone

The pathway described above: Ubiquinone and other terpenoid-quinone biosynthesis - Niallia circulans
KEGG pathway bcir00130
Class: Metabolism > Metabolism of cofactors and vitamins

Ubiquinone (UQ), also called coenzyme Q, and plastoquinone (PQ) are electron carriers in oxidative phosphorylation and photosynthesis, respectively. The quinoid nucleus of ubiquinone is derived from the shikimate pathway; 4-hydroxybenzoate is directly formed from chorismate in bacteria, while it can be formed from either chorismate or tyrosine in yeast. The following biosynthesis of terpenoid moiety involves reactions of prenylation, decarboxylation, and three hydroxylations alternating with three methylations. The order of these reactions are somewhat different between bacteria and yeast. Phylloquinone (vitamin K1), menaquinone (vitamin K2), and tocopherol (vitamin E) are fat-soluble vitamins. Phylloquinone is a compound present in all photosynthetic plants serving as a cofactor for photosystem I-mediated electron transport. Menaquinone is an obligatory component of the electron-transfer pathway in bacteria.

## Related pathways
- Oxidative phosphorylation; Phenylalanine, tyrosine and tryptophan biosynthesis; Terpenoid backbone biosynthesis
